EMBL GEMs Ruegeria marina CGMCC 1 9108: Pyruvate metabolism
Organism: Ruegeria marina CGMCC 1 9108
12 reactions and 15 genes.
The model file names no subsystems; reactions are grouped by the subsystem or pathway that their identifiers have in BiGG, VMH, KEGG or MetaCyc, so a group may be only a fragment of its pathway.

1. Acetate kinase (ACKr), EC 2.7.2.15
   Acetate + ATP <=> Acetyl phosphate + ADP  (cytosol)
   Genes: WP_093026727.1 or WP_093034778.1

2. Phosphotransacetylase (PTAr), EC 2.3.1.8
   Acetyl-CoA + Phosphate <=> Acetyl phosphate + CoA  (cytosol)
   Genes: WP_093026728.1 or WP_093034775.1

3. Acetyl-CoA synthetase (ACS), EC 6.2.1.1
   Acetate + ATP + CoA => Acetyl-CoA + AMP + Diphosphate  (cytosol)
   Genes: WP_093026805.1 or WP_093029442.1 or WP_093036601.1

4. Aldose reductase (acetol) (ALR3)
   Acetol + H+ + NADPH => (S)-Propane-1,2-diol + NADP+  (cytosol)
   Genes: WP_093034245.1

5. Lactate racemase (LacR), EC 5.1.2.1
   L-Lactate <=> D-Lactate  (cytosol)

6. D-lactate dehydrogenase (LDH_D), EC 1.1.1.28
   D-Lactate + NAD+ <=> H+ + NADH + Pyruvate  (cytosol)

7. Pyruvate flavodoxin oxidoreductase (PFOR), EC 1.2.7.-, 1.2.7.1
   CoA + H+ + Pyruvate + Flavodoxin (oxidized) - obsolete => Acetyl-CoA + CO2 + Flavodoxin (reduced) - obsolete  (cytosol)
   Genes: WP_093028047.1 and WP_093031254.1

8. Pyruvate decarboxylase (PYRDC), EC 4.1.1.1
   H+ + Pyruvate => Acetaldehyde + CO2  (cytosol)
   Genes: WP_093033201.1

9. Alcohol dehydrogenase  reverse rxn  acetaldehyde   ethanol (ALCD2ir), EC 1.1.1.71
   Acetaldehyde + H+ + NADH => Ethanol + NAD+  (cytosol)
   Genes: WP_093028057.1 or WP_093029219.1

10. Alcohol dehydrogenase (ethanol) (ALCD2x), EC 1.1.1.71
   Ethanol + NAD+ <=> Acetaldehyde + H+ + NADH  (cytosol)
   Genes: WP_093028057.1 or WP_093028777.1 or WP_093029219.1

11. D-Lactaldehyde NAD+ oxidoreductase (glutathione-formylating) (LALDO)
   Reduced glutathione + D-Lactaldehyde + NAD+ <=> H+ + (R)-S-Lactoylglutathione + NADH  (cytosol)
   Genes: WP_093028777.1

12. Oxaloacetate decarboxylase (OAADC), EC 4.1.1.3
   H+ + Oxaloacetate => CO2 + Pyruvate  (cytosol)
   Genes: WP_093031055.1

Genes: WP_093026727.1, WP_093034778.1, WP_093026805.1, WP_093029442.1, WP_093036601.1, WP_093028057.1, WP_093029219.1, WP_093028777.1, WP_093034245.1, WP_093031055.1, WP_093028047.1, WP_093031254.1, WP_093026728.1, WP_093034775.1, WP_093033201.1